One subsystem of Alloclostridium_intestinigallinarum_corn_gapFilled_adapted (ParkinsonLab/Chicken_microbiome), a genome-scale metabolic model of Candidatus Alloclostridium intestinigallinarum: 3 reactions and 1 gene.

reaction | equation | compartment | EC | gene rule | PMID
L-Leucine:2-oxoglutarate aminotransferase | 2-Oxoglutarate + L-Leucine ⇌ L-Glutamate + 4MOP | cytosol | 2.6.1.42 | k141_1289_1111_89 | -
L-Valine:2-oxoglutarate aminotransferase | 2-Oxoglutarate + L-Valine ⇌ L-Glutamate + 3-Methyl-2-oxobutanoate | cytosol | 2.6.1.42 | k141_1289_1111_89 | -
L-Isoleucine:2-oxoglutarate aminotransferase | 2-Oxoglutarate + L-Isoleucine ⇌ L-Glutamate + 3MOP | cytosol | 2.6.1.42 | k141_1289_1111_89 | -

Subsystem: L-leucine degradation IV (Stickland reaction)